Base excision repair - Eremothecium gossypii
KEGG pathway ago03410
Organism: Eremothecium gossypii (Eukaryotes > Fungi > Ascomycetes > Saccharomycetes)
Projected from a reference pathway through KEGG orthologs, so not all of it need apply to this organism.
Class: Genetic Information Processing > Replication and repair

Base excision repair (BER) is the predominant DNA damage repair pathway for the processing of small base lesions, derived from oxidation and alkylation damages. BER is normally defined as DNA repair initiated by lesion-specific DNA glycosylases and completed by either of the two sub-pathways: short-patch BER where only one nucleotide is replaced and long-patch BER where 2-13 nucleotides are replaced. Each sub-pathway of BER relies on the formation of protein complexes that assemble at the site of the DNA lesion and facilitate repair in a coordinated fashion. This process of complex formation appears to provide an increase in specificity and efficiency to the BER pathway, thereby facilitating the maintenance of genome integrity by preventing the accumulation of highly toxic repair intermediates.

Genes:
- AGOS_AER127C: AER127Cp [K03660; EC 3.2.2.-, 4.2.99.18]
- AGOS_ACR278W: ACR278Wp [K10773; EC 3.2.2.-, 4.2.99.18]
- AGOS_AFR011W: AFR011Wp [K01247; EC 3.2.2.21]
- AGOS_AER327C: AER327Cp [K03648; EC 3.2.2.27]
- AGOS_ABL054C: ABL054Cp [K10771; EC 3.1.11.2]
- AGOS_AFR016W: AFR016Wp [K10772; EC 3.1.11.2]
- AGOS_ADL309W: ADL309Wp [K04802]
- AGOS_AFL189W: AFL189Wp [K02327; EC 2.7.7.7]
- AGOS_AAL132C: AAL132Cp [K02328]
- AGOS_AEL075W: AEL075Wp [K03504]
- AGOS_AFR657C: AFR657Cp [K02324; EC 2.7.7.7]
- AGOS_AEL267C: AEL267Cp [K02325; EC 2.7.7.7]
- AGOS_AGR053W: AGR053Wp [K02326; EC 2.7.7.7]
- AGOS_AEL159W: AEL159Wp [K03506; EC 2.7.7.7]
- AGOS_ACL155W: ACL155Wp [K10747; EC 6.5.1.1, 6.5.1.6, 6.5.1.7]
- AGOS_ABL052C: ABL052Cp [K04799; EC 3.1.-.-]
